70346.7 (emmamglass/ProbioticsAndWomensHealth): genome-scale metabolic model of Acinetobacter variabilis
File 70346.7.sbml in the GitHub repository emmamglass/ProbioticsAndWomensHealth.

The model has 1296 reactions, 1372 metabolites and 1023 genes. Metabolites by compartment: cytosol 1331, extracellular 41.
The model file names no subsystems; reactions are grouped by the subsystem or pathway that their identifiers have in BiGG, VMH, KEGG or MetaCyc, so a group may be only a fragment of its pathway.

Subsystems (reactions, genes):
- Reactions with no subsystem: 103, 136
- Purine metabolism: 80, 106
- Pyrimidine metabolism: 72, 55
- Fatty acid biosynthesis: 42, 22
- Exchange and demand reactions: 42, 0
- Transport: 36, 0
- Phenylalanine metabolism: 31, 57
- Arginine and proline metabolism: 29, 33
- Porphyrin and chlorophyll metabolism: 26, 32
- Glycerophospholipid metabolism: 25, 20
- Glycine, serine and threonine metabolism: 25, 35
- Glycolysis / Gluconeogenesis: 24, 43
- Cysteine and methionine metabolism: 23, 25
- Ubiquinone and other terpenoid-quinone biosynthesis: 22, 26
- Fatty acid elongation: 20, 16
- Benzoate degradation: 20, 29
- Alanine, aspartate and glutamate metabolism: 20, 30
- Phenylalanine, tyrosine and tryptophan biosynthesis: 20, 22
- Metabolism of xenobiotics by cytochrome P450: 20, 15
- Valine, leucine and isoleucine degradation: 19, 36
- Valine, leucine and isoleucine biosynthesis: 17, 11
- Folate biosynthesis: 16, 19
- Nicotinate and nicotinamide metabolism: 16, 29
- Chlorocyclohexane and chlorobenzene degradation: 16, 8
- One carbon pool by folate: 15, 14
- Terpenoid backbone biosynthesis: 15, 10
- Aminobenzoate degradation: 14, 12
- Pyruvate metabolism: 13, 17
- Pantothenate and CoA biosynthesis: 13, 14
- Xylene degradation: 13, 9
- Fluorobenzoate degradation: 13, 8
- Pentose phosphate pathway: 12, 16
- Lipopolysaccharide biosynthesis: 12, 18
- Fructose and mannose metabolism: 12, 14
- Fatty Acid Degradation: 12, 38
- Tryptophan metabolism: 12, 20
- Citrate cycle (TCA cycle): 12, 18
- Amino sugar and nucleotide sugar metabolism: 12, 15
- Histidine metabolism: 11, 15
- Lysine biosynthesis: 11, 15
- Glyoxylate and dicarboxylate metabolism: 11, 25
- Vitamin B6 metabolism: 11, 9
- Thiamine metabolism: 10, 14
- Methane metabolism: 10, 14
- Propanoate metabolism: 9, 10
- Chloroalkane and chloroalkene degradation: 9, 14
- Limonene and pinene degradation: 9, 15
- Naphthalene degradation: 9, 8
- Starch and sucrose metabolism: 9, 8
- Glycerolipid metabolism: 8, 16
- Riboflavin metabolism: 8, 11
- Peptidoglycan biosynthesis: 8, 12
- Caffeine metabolism: 8, 1
- Drug metabolism - other enzymes: 7, 9
- Selenocompound metabolism: 7, 24
- Tyrosine metabolism: 7, 13
- Glucosinolate biosynthesis: 7, 2
- Geraniol degradation: 6, 10
- beta-Alanine metabolism: 6, 22
- Ascorbate and aldarate metabolism: 6, 8
- Glutathione metabolism: 6, 10
- Nitrogen metabolism: 6, 11
- Caprolactam degradation: 6, 9
- Ethylbenzene degradation: 5, 4
- Sulfur metabolism: 5, 12
- Toluene degradation: 5, 4
- Steroid biosynthesis: 5, 2
- D-Glutamine and D-glutamate metabolism: 4, 9
- Drug metabolism - cytochrome P450: 4, 15
- Pentose and glucuronate interconversions: 4, 7
- Styrene degradation: 4, 6
- Nitrotoluene degradation: 4, 3
- Biotin metabolism: 4, 5
- Cyanoamino acid metabolism: 4, 2
- Monoterpenoid biosynthesis: 4, 1
- Steroid hormone biosynthesis: 4, 1
- Polycyclic aromatic hydrocarbon degradation: 4, 1
- alpha-Linolenic acid metabolism: 3, 3
- Biosynthesis of unsaturated fatty acids: 3, 10
- Taurine and hypotaurine metabolism: 3, 5
- Synthesis and degradation of ketone bodies: 3, 7
- fatty acid beta-oxidation II (peroxisome): 3, 14
- Inositol phosphate metabolism: 3, 2
- Streptomycin biosynthesis: 3, 3
- Ether lipid metabolism: 3, 4
- Lysine degradation: 2, 3
- D-Alanine metabolism: 2, 5
- Arachidonic acid metabolism: 2, 3
- Steroid degradation: 2, 4
- molybdenum cofactor biosynthesis: 2, 7
- Biosynthesis of siderophore group nonribosomal peptides: 2, 2
- Phenylpropanoid biosynthesis: 2, 3
- Aminoacyl-tRNA biosynthesis: 2, 4
- Carbon fixation in photosynthetic organisms: 2, 2
- Biosynthesis of ansamycins: 2, 2
- Novobiocin biosynthesis: 2, 1
- Atrazine degradation: 2, 1
- Primary bile acid biosynthesis: 2, 2
- Biosynthesis of 12-, 14- and 16-membered macrolides: 2, 1
- pyoverdine I biosynthesis: 2, 0
- Kdo transfer to lipid IVA III (Chlamydia): 1, 1
- Galactose metabolism: 1, 6
- beta-alanine biosynthesis II: 1, 2
- C5-Branched dibasic acid metabolism: 1, 2
- acetyl-CoA fermentation to butanoate II: 1, 1
- Retinol metabolism: 1, 6
- unsaturated, even numbered fatty acid beta-oxidation: 1, 4
- Butirosin and neomycin biosynthesis: 1, 2
- Penicillin and cephalosporin biosynthesis: 1, 2
- superpathway of seleno-compound metabolism: 1, 2
- Butanoate metabolism: 1, 1
- base-degraded thiamine salvage: 1, 1
- sulfide oxidation III (persulfide dioxygenase): 1, 1
- S-methyl-5'-thioadenosine degradation III: 1, 2
- Lipoic acid metabolism: 1, 2
- 4-hydroxyphenylacetate degradation: 1, 2
- trehalose degradation I (low osmolarity): 1, 1
- superpathway of cytosolic glycolysis (plants), pyruvate dehydrogenase and TCA cycle: 1, 6
- pyruvate fermentation to acetate and lactate I: 1, 7
- cyanate degradation: 1, 6
- Sphingolipid metabolism: 1, 2
- enterobacterial common antigen biosynthesis: 1, 1
- superpathway of (Kdo)2-lipid A biosynthesis: 1, 1
- Phosphonate and phosphinate metabolism: 1, 1
- citrate lyase activation: 1, 1
- iron reduction and absorption: 1, 0
- L-lysine biosynthesis I: 1, 0
- oleoresin monoterpene volatiles biosynthesis: 1, 0
- poly(ribitol phosphate) wall teichoic acid biosynthesis I (B. subtilis): 1, 0
- rubber biosynthesis: 1, 0
- nitrogen fixation II (flavodoxin): 1, 0
- nitrite-dependent anaerobic methane oxidation: 1, 0
- assimilatory sulfate reduction II: 1, 0

Biomass reaction Biomass Reaction: 0.4 Protein biosynthesis + 0.15 RNA transcription + 0.05 DNA replication + 0.05 Lipid + 0.2 Cell Wall polymer + 0.2 Cofactor Pool + 20 H2O + 20 ATP => Biomass + 20 ADP + 20 Phosphate